A KEGG organism pathway
Organism: Mycobacterium leprae TN (Prokaryotes > Bacteria > Actinomycetota > Mycobacterium)
Derived from the reference map by orthology, which does not show that the pathway is active here.

Interactions and regulation (reference wiring, genes placed by orthology):
  Orthophosphate is linked to the complex of phoT + pstA1 + pstC2 + phoS2/phoS3 (relation type not given).
  Lipopolysaccharide is linked to the complex of ML0114 [wzt] + ML0112 [wzm] (relation type not given).
  Maltose/Maltodextrin is linked to ML1424 [msmX]/ML1089 [msmX] (relation type not given).
  Galactose oligosaccharide/Cyclomaltodextrin/Maltodextrin is linked to ML1424 [msmX]/ML1089 [msmX] (relation type not given).
  Melibiose/Raffinose/Isomaltotriose is linked to ML1424 [msmX]/ML1089 [msmX] (relation type not given).
  Mannitol/D-Sorbitol is linked to ML1424 [msmX]/ML1089 [msmX] (relation type not given).
  Sucrose/Maltose/alpha,alpha-Trehalose is linked to ML1424 [msmX]/ML1089 [msmX] (relation type not given).
  alpha,alpha-Trehalose/Maltose is linked to the complex of ML1088 [thuG] + ML1087 [thuF] + ML1086 [thuE] (relation type not given).
  Glutathione is linked to the complex of ML1122 [gsiA] + ML1123 [gsiD] + ML1124 [gsiC] + ML1121 [gsiB] (relation type not given).
  Cellobiose is linked to ML1424 [msmX]/ML1089 [msmX] (relation type not given).
  alpha-1,5-L-Arabinobiose/alpha-1,5-L-Arabinotriose/alpha-1,5-L-Arabinotetraose is linked to ML1424 [msmX]/ML1089 [msmX] (relation type not given).
  Chitobiose is linked to ML1424 [msmX]/ML1089 [msmX] (relation type not given).
  Phospholipid is linked to the complex of ML1892 [mlaF] + yrbE1A/yrbE1B + mce1B group (mce1B, lprK, mce1F, mce1A, mce1C, mce1D) (relation type not given).
  D-Glucose/D-Mannose is linked to ML1424 [msmX]/ML1089 [msmX] (relation type not given).
  AI-2/D-Ribose/D-Xylose is linked to ML0397 [rbsB] (relation type not given).
  Biotin is linked to ML0849 [ecfT] (relation type not given).

Genes:
  subI (ML0615): putative sulphate-binding protein [K23163]
  ML1424: probable binding-protein-dependent transport protein [K10112; EC 7.5.2.-]
  ML1089: probable ABC-transport protein, ATP-binding component [K10112; EC 7.5.2.-]
  ML1086: probable solute-binding transport lipoprotein [K10236]
  ML1087: probable ABC-transport protein, inner membrane component [K10237]
  ML1088: probable ABC-transport protein, inner membrane component [K10238]
  mce1B (ML2590): putative secreted protein [K02067]
  lprK (ML2593): putative lipoprotein [K02067]
  mce1F (ML2594): putative secreted protein [K02067]
  mce1A (ML2589): putative cell invasion protein [K02067]
  mce1C (ML2591): putative secreted protein [K02067]
  mce1D (ML2592): putative secreted protein [K02067]
  yrbE1A (ML2587): conserved membrane protein [K02066]
  yrbE1B (ML2588): conserved membrane protein [K02066]
  ML1892: ABC transporter ATP-binding protein [K02065]
  ML0397: putative transporter protein [K10439, K10440]
  phoS2 (ML2095): PstS component of phosphate uptake [K02040]
  phoS3 (ML2192): phosphate-binding protein 3 precursor [K02040]
  pstC2 (ML2094): membrane-bound component of phosphate transport [K02037]
  pstA1 (ML2093): membrane-bound component of phosphate transport [K02038]
  phoT (ML2189): phosphate transport system ABC transporter [K02036; EC 7.3.2.1]
  ML1121: probable extracellular solute-binding dependent transport lipoprotein. [K13889]
  ML1124: probable binding-protein dependent transport protein [K13890]
  ML1123: probable binding-protein dependent transport protein [K13891]
  ML1122: Probable ABC transport protein, ATP-binding component [K13892]
  ML0849: conserved hypothetical protein [K16785]
  ML0112: putative ABC transporter component [K09690]
  ML0114: putative ABC transporter ATP-binding component [K09691; EC 7.5.2.14]
  ftsX (ML0670): putative membrane protein [K09811]
  ftsE (ML0669): putative cell division ATP-binding protein [K09812]
  ML1114: probable ABC transporter protein, ATP-binding component [K18887]
  ML2084: probable multidrug resistance pump [K02471]

Compounds on the reference map, across all species:
Orthophosphate; L-Glutamate; D-Glucose; Heme; Manganese; Glycine; Zinc cation; L-Alanine; L-Lysine; L-Aspartate; Glutathione; Sulfate; L-Arginine; L-Glutamine; L-Serine; Copper; L-Ornithine; L-Phenylalanine; Urea; Nitrite; Sucrose; sn-Glycerol 3-phosphate; D-Fructose; Oligopeptide; Dipeptide; Choline; Glycerol; Biotin; D-Ribose; L-Leucine; Putrescine; L-Histidine; myo-Inositol; N-Acetyl-D-glucosamine; L-Proline; L-Amino acid; D-Mannose; Cobalt ion; D-Xylose; L-Valine; Cellobiose; L-Threonine; Maltose; Adenosine; Lactose; Nitrate; Taurine; Riboflavin; L-Arabinose; HCO3-; Nickel; Inosine; Uridine; Spermidine; Thiosulfate; Deoxyguanosine; D-Galacturonate; Lipopolysaccharide; Thiamine; Xylitol; Guanosine; Mannitol; L-Isoleucine; 5-Aminolevulinate; Pectate; Cytidine; Carnitine; L-Cystine; Raffinose; Erythritol; Deoxyuridine; Deoxyadenosine; Betaine; D-Sorbitol; D-Methionine; Phospholipid; Deoxycytidine; Choline sulfate; Cyclomaltodextrin; alpha,alpha-Trehalose; Orthophosphoric monoester; Hydroxyproline; Inositol 1-phosphate; 4-Trimethylammoniobutanoate; 4-Amino-5-hydroxymethyl-2-methylpyrimidine; Sodium cation; Cyanate; D-Allose; Phthalate; Xylobiose; Bacitracin; Chitobiose; Nopaline; D-Rhamnose; Xanthosine; Lipoprotein; Maltotriose; Maltodextrin; Oleandomycin; Isomaltotriose; Digalacturonate; 2-Aminoethylphosphonate; Galactose oligosaccharide; Methyl beta-D-galactoside; (E)-4-(Trimethylammonio)but-2-enoate; Octopine; Ciprofloxacin; Melibiose; Deoxyinosine; Vitamin B12; Fe(III)hydroxamate; Fe(III)dicitrate; Fe-enterobactin; Molybdate; Norfloxacin; Capsular polysaccharide; Lipo-oligosaccharide; Teichoic acid; Hemine; Sparfloxacin; Moxifloxacin; Polymyxin B; Colistin sulfate; Fe2+; Fe3+; Alkanesulfonate; Coelichelin; AI-2; Mannopine; Nickel(2+); N-Formyl-4-amino-5-aminomethyl-2-methylpyrimidine; alpha-1,5-L-Arabinobiose; alpha-1,5-L-Arabinotriose; alpha-1,5-L-Arabinotetraose; Aldotetraouronic acid; Tungstate; D-Galactofuranose; S-Methyl-L-cysteine; Maltotetraose

Name of this pathway: ABC transporters - Mycobacterium leprae TN
KEGG pathway mle02010
Class: Environmental Information Processing > Membrane transport

The ATP-binding cassette (ABC) transporters form one of the largest known protein families, and are widespread in bacteria, archaea, and eukaryotes. They couple ATP hydrolysis to active transport of a wide variety of substrates such as ions, sugars, lipids, sterols, peptides, proteins, and drugs. The structure of a prokaryotic ABC transporter usually consists of three components; typically two integral membrane proteins each having six transmembrane segments, two peripheral proteins that bind and hydrolyze ATP, and a periplasmic (or lipoprotein) substrate-binding protein. Many of the genes for the three components form operons as in fact observed in many bacterial and archaeal genomes. On the other hand, in a typical eukaryotic ABC transporter, the membrane spanning protein and the ATP-binding protein are fused, forming a multi-domain protein with the membrane-spanning domain (MSD) and the nucleotide-binding domain (NBD).
